Galactose metabolism in Dickeya parazeae Ech586

Class: Carbohydrate metabolism. Proteins placed by automatic annotation (unreviewed entries).

Member: galactokinase (EC 2.7.1.6). Genes: galK (Dd586_1214, D2BVE4)
  alpha-D-galactose + ATP = alpha-D-galactose 1-phosphate + ADP + H(+) [RHEA:13553]
Member: UDP-glucose--hexose-1-phosphate uridylyltransferase (EC 2.7.7.12). Genes: Dd586_1215 (D2BVE5)
  alpha-D-galactose 1-phosphate + UDP-alpha-D-glucose = alpha-D-glucose 1-phosphate + UDP-alpha-D-galactose [RHEA:13989]
Member: UDP-glucose 4-epimerase (EC 5.1.3.2). Genes: Dd586_1216 (D2BVE6)
  UDP-alpha-D-glucose = UDP-alpha-D-galactose [RHEA:22168]
